Protein biosynthesis > ribosome biogenesis > large ribosomal subunit (LSU) > LSU processome > pre-60S ribosomal subunit nuclear assembly > ARPF2-ARRS1 assembly complex > component ARPF2
Arabidopsis thaliana, MapMan bin assignment (PLAZA 5.0)

Identifier: 17.1.2.2.1.11.1
Parent bin: Protein biosynthesis > ribosome biogenesis > large ribosomal subunit (LSU) > LSU processome > pre-60S ribosomal subunit nuclear assembly > ARPF2-ARRS1 assembly complex

Genes assigned to this bin (1):
- AT3G23620 (Ribosomal RNA processing Brix domain protein)
